# Agrobacterium pusense 76

Carbohydrate-active enzymes of this genome, by CAZy family (locus or protein name [GenBank protein]).
Taxonomy ID: 648995
Lineage: cellular organisms; Bacteria; Pseudomonadati; Pseudomonadota; Alphaproteobacteria; Hyphomicrobiales; Rhizobiaceae; Rhizobium/Agrobacterium group; Agrobacterium
Glycoside Hydrolases (GH) in 49 proteins; GlycosylTransferases (GT) in 51 proteins; Polysaccharide Lyases (PL) in 1 proteins; Carbohydrate Esterases (CE) in 4 proteins; Carbohydrate-Binding Modules (CBM) in 8 proteins

GH1 (1): HQN82_15095 [QKJ92762.1]
GH2 (2): HQN82_05230 [QKJ90794.1]; HQN82_10815 [QKJ91817.1]
GH3 (1): HQN82_06445 (NagZ) [QKJ91015.1]
GH4 (2): HQN82_22285 [QKJ94081.1]; HQN82_22310 [QKJ94086.1]
GH8 (1): HQN82_21290 [QKJ93899.1]
GH10 (1): HQN82_09765 [QKJ91627.1]
GH13 (3): HQN82_18565 (AmyA) [QKJ93407.1]; HQN82_01130 [QKJ92353.1]; HQN82_09180 [QKJ91522.1]
GH15 (1): HQN82_13775 [QKJ92512.1]
GH16 (2): HQN82_16530 [QKJ93037.1]; HQN82_19415 [QKJ93566.1]
GH19 (1): HQN82_02915 [QKJ90369.1]
GH20 (1): HQN82_10920 [QKJ91838.1]
GH23 (6): HQN82_24775 [QKJ94762.1]; HQN82_24795 [QKJ94614.1]; HQN82_08305 [QKJ91361.1]; HQN82_14130 [QKJ94240.1]; HQN82_03265 [QKJ90429.1]; HQN82_08330 [QKJ92427.1]
GH24 (1): HQN82_09515 [QKJ91584.1]
GH25 (2): HQN82_08345 [QKJ91367.1]; HQN82_13170 [QKJ92260.1]
GH26 (1): HQN82_21265 [QKJ93896.1]
GH28 (2): HQN82_14355 [QKJ92620.1]; HQN82_21780 [QKJ93991.1]
GH31 (1): HQN82_21390 [QKJ93919.1]
GH32 (1): HQN82_02870 [QKJ90362.1]
GH33 (1): HQN82_18860 [QKJ93462.1]
GH51 (1): HQN82_14210 [QKJ92592.1]
GH102 (1): HQN82_12130 [QKJ92072.1]
GH103 (4): HQN82_12520 [QKJ92142.1]; HQN82_10375 [QKJ91743.1]; HQN82_17320 [QKJ93185.1]; HQN82_08350 [QKJ91368.1]
GH105 (2): HQN82_21785 [QKJ93992.1]; HQN82_14350 [QKJ92619.1]
GH144 (1): HQN82_20300 (fragment) [QKJ94301.1]
GH154 (1): HQN82_14230 [QKJ92596.1]
GHnc (2): HQN82_01020 [QKJ90020.1]; HQN82_10155 [QKJ91701.1]
GT1 (2): HQN82_10900 [QKJ91834.1]; HQN82_10890 [QKJ91832.1]
GT2 (14): HQN82_21255 [QKJ93894.1]; HQN82_00555 [QKJ89935.1]; HQN82_25030 [QKJ94655.1]; HQN82_19400 [QKJ93563.1]; HQN82_16450 [QKJ93022.1]; HQN82_17530 [QKJ93226.1]; HQN82_09775 [QKJ91629.1]; HQN82_08800 [QKJ91451.1]; HQN82_09770 [QKJ91628.1]; HQN82_21280 (BcsA) [QKJ93897.1]; HQN82_19395 [QKJ93562.1]; HQN82_19430 [QKJ93568.1]; HQN82_19405 [QKJ93564.1]; HQN82_19440 [QKJ93570.1]
GT4 (13): HQN82_16510 [QKJ93034.1]; HQN82_08630 [QKJ91421.1]; HQN82_10895 [QKJ91833.1]; HQN82_22860 [QKJ94189.1]; HQN82_04255 [QKJ90614.1]; HQN82_10855 [QKJ91825.1]; HQN82_16500 [QKJ93032.1]; HQN82_09190 [QKJ91524.1]; HQN82_16505 [QKJ93033.1]; HQN82_16460 [QKJ93024.1]; HQN82_21915 [QKJ94015.1]; HQN82_21455 [QKJ93931.1]; HQN82_01440 [QKJ90097.1]
GT5 (2): HQN82_22775 (GlgA) [QKJ94173.1]; HQN82_19510 (GlgA) [QKJ93583.1]
GT19 (1): HQN82_04960 (LpxB) [QKJ90745.1]
GT21 (1): HQN82_06905 [QKJ92417.1]
GT25 (1): HQN82_08080 [QKJ92425.1]
GT26 (1): HQN82_09785 [QKJ91631.1]
GT28 (1): HQN82_08240 (MurG) [QKJ91349.1]
GT30 (1): HQN82_01630 (WaaA) [QKJ90132.1]
GT32 (1): HQN82_02360 [QKJ90264.1]
GT35 (1): HQN82_19525 [QKJ93586.1]
GT51 (5): HQN82_12580 [QKJ92152.1]; HQN82_11525 (MtgA) [QKJ92459.1]; HQN82_16890 (PbpC) [QKJ93105.1]; HQN82_04740 [QKJ90703.1]; HQN82_02810 [QKJ90352.1]
GT84+GH189+GH94 (1): HQN82_11570 [QKJ91965.1]
GT119 (1): HQN82_08245 (FtsW) [QKJ91350.1]
GT121 (1): HQN82_00570 [QKJ89938.1]
GTnc (4): HQN82_01770 [QKJ90158.1]; HQN82_19410 [QKJ93565.1]; HQN82_21955 (fragment) [QKJ94020.1]; HQN82_01095 (fragment) [QKJ90035.1]
PL15 (1): HQN82_24170 [QKJ94509.1]
CE4 (2): HQN82_10010 [QKJ91673.1]; HQN82_09335 (PuuE) [QKJ91550.1]
CE9 (1): HQN82_10975 (NagA) [QKJ91849.1]
CE11 (1): HQN82_08195 [QKJ91340.1]
CBM48+GH13 (4): HQN82_20375 (GlgX) [QKJ93728.1]; HQN82_19500 (GlgX) [QKJ93581.1]; HQN82_22765 (TreZ) [QKJ94171.1]; HQN82_19520 (GlgB) [QKJ93585.1]
CBM50 (3): HQN82_03465 [QKJ90467.1]; HQN82_17280 [QKJ93178.1]; HQN82_12265 (LysM) [QKJ92099.1]
CBM50+CBM50 (1): HQN82_06400 [QKJ91006.1]